# Lipid metabolism > glycerolipid biosynthesis > triacylglycerol > phospholipid:diacylglycerol acyltransferase activities

Organism: Acer truncatum
Source: MapMan bin assignment (PLAZA 5.0)

Lipid metabolism > glycerolipid biosynthesis > triacylglycerol > phospholipid:diacylglycerol acyltransferase activities > phospholipid:diacylglycerol acyltransferase (PDAT) (2):
Atru.chr1.3901, Atru.chr7.1660

Identifier: 5.2.3.2
Parent bin: Lipid metabolism > glycerolipid biosynthesis > triacylglycerol
Child terms with annotated genes: Lipid metabolism > glycerolipid biosynthesis > triacylglycerol > phospholipid:diacylglycerol acyltransferase activities > phospholipid:diacylglycerol acyltransferase (PDAT) (2)
